Betaine biosynthesis via choline pathway in Halopseudomonas xinjiangensis

Class: Amine and polyamine biosynthesis. Proteins placed by automatic annotation (unreviewed entries).

Sub-pathway: betaine from betaine aldehyde
Step 1 of 1: betaine-aldehyde dehydrogenase (EC 1.2.1.8); choline dehydrogenase (EC 1.1.99.1). Genes: betA (SAMN05216421_1778, A0A1H1TBL8)
  betaine aldehyde + NAD(+) + H2O = glycine betaine + NADH + 2 H(+) [RHEA:15305]
  choline + A = betaine aldehyde + AH2 [RHEA:17433]

Not placed at a step:
Other members. Genes: betI (SAMN05216421_1780, A0A1H1TC53)
